Organism: Vibrio hepatarius. Proteins placed by automatic annotation (unreviewed entries).

Sub-pathway: glycine from L-threonine
Step 1 of 2: L-threonine 3-dehydrogenase (EC 1.1.1.103). Genes: tdh (AKJ31_01740, A0A0M0I468)
  L-threonine + NAD(+) = (2S)-2-amino-3-oxobutanoate + NADH + H(+) [RHEA:13161]
Step 2 of 2: glycine C-acetyltransferase (EC 2.3.1.29). Genes: kbl (AKJ31_01735, A0A0M0I485)
  glycine + acetyl-CoA = (2S)-2-amino-3-oxobutanoate + CoA [RHEA:20736]

Pathway: L-threonine degradation via oxydo-reductase pathway (amino-acid degradation) in Vibrio hepatarius.
